Organism: Chenopodium quinoa
Source: MapMan bin assignment (MapMan store resource 546)

Membrane-anchored lectin (2):
aur62032201-ra aur62036970-ra

Luminal lectin (5):
aur62000287-ra, aur62000673-ra, aur62002352-ra, aur62006637-ra, aur62023834-ra

MapMan bin: Protein homeostasis > protein quality control > ER Quality Control (ERQC) machinery > calnexin/calreticulin chaperone system > CNX-CRT cycle
Identifier: 19.1.1.1.1
Parent bin: Protein homeostasis > protein quality control > ER Quality Control (ERQC) machinery > calnexin/calreticulin chaperone system
Child terms with annotated genes: Protein homeostasis > protein quality control > ER Quality Control (ERQC) machinery > calnexin/calreticulin chaperone system > CNX-CRT cycle > membrane-anchored lectin chaperone (CNX) (2); Protein homeostasis > protein quality control > ER Quality Control (ERQC) machinery > calnexin/calreticulin chaperone system > CNX-CRT cycle > ER luminal lectin chaperone (CRT) (5)
